chlorogenic acid biosynthesis II

Organism: Cucumis sativus
Source: CucumberCyc enzyme list, placed on PMN pathways by enzyme name (computationally predicted pathway/genome database)

Identifier: PWY-6040
Pathway class: Cinnamate Biosynthesis
Evidence in the reference record: computational

Summary (from the reference record of this pathway):
Chlorogenic acid 5-O-caffeoyl-D-quinic acid of the most widespread hydroxycinnamic acid derivatives in the plant kingdom. Their physiological roles include defense, disease resistance and role in growth regulation [PMID 2821918]. The reaction is strictly dependent on molecular oxygen and on NADPH as reducing cofactor. only one enzyme species which is responsible for the hydroxylation of the 5-O-(4-coumaric) esters of both D-quinate and shikimate. The activity of this enzyme is greatly increased by in vivo irradiation of the cells with blue/uv light. Biosynthesis of the predominant caffeic acid conjugates in carrot Daucus carota cells occurs via the corresponding 4-coumaric acid esters. Thus, in this system, 5-O-(4-coumaroyl)-D-quinate can be seen as the final intermediate in the chlorogenic acid pathway.

Steps:
1. L-quinate + (E)-4-coumaroyl-CoA => trans-5-O-(4-coumaroyl)-D-quinate + coenzyme A (EC 2.3.1.133; RXN-2601)
   no enzyme is linked to this step in the database
2. H+ + trans-5-O-(4-coumaroyl)-D-quinate + dioxygen + NADPH => chlorogenate + H2O + NADP+ (EC 1.14.13.36; 1.14.13.36-RXN)
   enzyme: trans-5-O-(4-coumaroyl)-D-quinate,NADPH:oxygen oxidoreductase (3-hydroxylating), encoded by Cucsa.250260
3. shikimate + (E)-4-coumaroyl-CoA => 4-coumaroylshikimate + coenzyme A (EC 2.3.1.133; 2.3.1.133-RXN)
   enzyme: shikimate O-hydroxycinnamoyltransferase, encoded by Cucsa.316590, Cucsa.067070, Cucsa.136480, Cucsa.334830, Cucsa.352350, Cucsa.352360, Cucsa.352370, Cucsa.176150, Cucsa.277710, Cucsa.105970, Cucsa.107990
4. 4-coumaroylshikimate + NADPH + dioxygen + H+ => 5-O-caffeoylshikimate + NADP+ + H2O (EC 1.14.13.36; RXN-2581)
   enzyme: p-coumaroyl ester 3'-hydroxylase, encoded by Cucsa.250260

Genes (12): Cucsa.250260, Cucsa.316590, Cucsa.067070, Cucsa.136480, Cucsa.334830, Cucsa.352350, Cucsa.352360, Cucsa.352370, Cucsa.176150, Cucsa.277710, Cucsa.105970, Cucsa.107990
